nitric oxide biosynthesis II (mammals)

Organism: Capsella grandiflora
Source: CgrandifloraCyc enzyme list, placed on PMN pathways by enzyme name (computationally predicted pathway/genome database)

Steps:
1. 2 L-arginine + 3 NADPH + H+ + 4 dioxygen => 2 L-citrulline + 2 nitric oxide + 3 NADP+ + 4 H2O (EC 1.14.13.39; NITRIC-OXIDE-SYNTHASE-RXN)
   enzyme: nitric oxide synthase, encoded by Cagra.0306s0001, Cagra.18459s0003, Cagra.0578s0050
   follows step 3
2. L-aspartate + L-citrulline + ATP => H+ + L-arginino-succinate + diphosphate + AMP (EC 6.3.4.5; ARGSUCCINSYN-RXN)
   enzyme: argininosuccinate synthase, encoded by Cagra.2197s0025
3. L-arginino-succinate => L-arginine + fumarate (EC 4.3.2.1; ARGSUCCINLYA-RXN)
   enzyme: argininosuccinate lyase, encoded by Cagra.1398s0031

Genes (5): Cagra.0306s0001, Cagra.18459s0003, Cagra.0578s0050, Cagra.2197s0025, Cagra.1398s0031

Identifier: PWY-4983
Synonyms: L-citrulline-NO cycle; L-citrulline-nitric oxide cycle
Pathway class: L-arginine Degradation; Nitric Oxide Biosynthesis; L-arginine Biosynthesis
Evidence in the reference record: computational

Summary (from the reference record of this pathway):
General background: The metabolism of L-arginine comprises various pathways that overlap and interconnect with each other such as the arginine biosynthesis II (acetyl cycle), urea cycle and the citrulline-nitric oxide cycle (this pathway). Nitric oxide (NO), the main product of this cycle, has been established for some time as a unique type of biological messenger in animal cells [PMID 17513437]. Moreover, also plants have been shown to produce NO in a variety of biochemical and chemical processes. NO has been reported to play an important role in signal transduction pathways and is included in such vital physiological responses as modulation of hormonal, wounding and defense responses, and regulation of cell death [PMID 11286923] [PMID 15231269]. About the pathway: The biosynthesis of NO in both plants and animals is primarily catalyzed by nitric oxide synthase (NOS). The debate whether or not NOS exists and operates in plants is ongoing. However, a nitric oxide synthase (AtNOS1) producing NO while converting L-arginine to citrulline has been identified and partially characterized in Arabidopsis thaliana [PMID 14526079]. Nevertheless, the controversies about the enzyme [PMID 17030145] demands further investigation to shed light on biosynthesis and regulation of NO production in plants. Argininosuccinate synthetase (ASS, EC 6.3.4.5) catalyses the condensation of citrulline and aspartate to form argininosuccinate, the immediate precursor of arginine. This enzyme has not yet been identified in Arabidopsis thaliana but the presence of argininosuccinate in Arabidopsis substantiates the existence of the reaction. The final step, the reversible conversion of argininosuccinate to arginate and fumarate catalyzed by the argininosuccinate lyase has been demonstrated in Arabidopsis; the enzyme was partially purified and characterized from Arabidopsis leaves [PMID 17651442]. This enzyme, together with argininosuccinate synthetase is also constituent of the arginine biosynthesis and the urea cycle indicating the complex regulation of these pathways in plants.
